L-serine biosynthesis in Corynebacterium pseudopelargi

Class: Amino-acid biosynthesis. Proteins placed by automatic annotation (unreviewed entries).

Sub-pathway: L-serine from 3-phospho-D-glycerate
Step 1 of 3: phosphoglycerate dehydrogenase (EC 1.1.1.95); 2-oxoglutarate reductase (EC 1.1.1.399). Genes: serA (CPPEL_06545, A0A3G6IZE5)
  (2R)-3-phosphoglycerate + NAD(+) = 3-phosphooxypyruvate + NADH + H(+) [RHEA:12641]
  (R)-2-hydroxyglutarate + NAD(+) = 2-oxoglutarate + NADH + H(+) [RHEA:49612]
Step 2 of 3: phosphoserine transaminase (EC 2.6.1.52). Genes: serC (CPPEL_08080, A0A3G6IVY2)
  O-phospho-L-serine + 2-oxoglutarate = 3-phosphooxypyruvate + L-glutamate [RHEA:14329]
  4-(phosphooxy)-L-threonine + 2-oxoglutarate = (R)-3-hydroxy-2-oxo-4-phosphooxybutanoate + L-glutamate [RHEA:16573]
Step 3 of 3: phosphoserine phosphatase (EC 3.1.3.3). Genes: serB1 (CPPEL_02345, A0A3G6ISS6)
  O-phospho-L-serine + H2O = L-serine + phosphate [RHEA:21208]
  O-phospho-D-serine + H2O = D-serine + phosphate [RHEA:24873]
